octanoyl-[acyl-carrier protein] biosynthesis (mitochondria, yeast)

Organism: Zea mays B97
Source: MaizeGDB_E2P2_B97 E2P2 pathway table (computationally predicted pathway/genome database)
The source copy stores no step order; order and directions below are inferred from shared metabolites.

Reaction steps:
1. ATP + acetyl-CoA + hydrogen carbonate => ADP + phosphate + malonyl-CoA + H+ (EC 6.4.1.2; ACETYL-COA-CARBOXYLTRANSFER-RXN)
   enzyme: acetyl-CoA carboxylase, encoded by Zm00018ab030630, Zm00018ab066940, Zm00018ab089010, Zm00018ab232780, Zm00018ab266290, Zm00018ab269610, Zm00018ab314900, Zm00018ab418200, Zm00018ab440210, Zm00018ab457070, Zm00018ab458070
2. an acetyl-[acp] + a malonyl-[acp] + H+ => a soluble [acyl-carrier protein] + an acetoacetyl-[acp] + CO2 (EC 2.3.1.41, 2.3.1.179; 3-OXOACYL-ACP-SYNTH-BASE-RXN)
   enzyme: beta-ketoacyl-[acyl-carrier-protein] synthase I, encoded by Zm00018ab112310, Zm00018ab343330, Zm00018ab411040

Genes (14): Zm00018ab030630, Zm00018ab066940, Zm00018ab089010, Zm00018ab232780, Zm00018ab266290, Zm00018ab269610, Zm00018ab314900, Zm00018ab418200, Zm00018ab440210, Zm00018ab457070, Zm00018ab458070, Zm00018ab112310, Zm00018ab343330, Zm00018ab411040

Identifier: PWY-7388
Synonyms: octanoyl-ACP biosynthesis (mitochondria, yeast)
Pathway class: Fatty Acid Biosynthesis
Evidence in the reference record: computational
